# Other types of O-glycan biosynthesis - Rana temporaria (common frog)
KEGG pathway rtem00514
Organism: Rana temporaria (common frog) (Eukaryotes > Animals > Amphibians > Anura)
Derived from the reference map by orthology, which does not show that the pathway is active here.
Class: Metabolism > Glycan biosynthesis and metabolism

O-linked glycosylation is the attachment of monosaccharides to the hydroxyl groups of amino acids, mostly serine and threonine, and is found in eukaryotes, archaea and bacteria. O-glycans exhibit diverse types of modifications where the innermost monosaccharide is N-acetylgalactosamine (map00512), mannose in mammals (map00515), and others (this map) including N-acetylglucosamine, fucose, glucose, galactose, mannose in yeast and arabinose in plants.

Reactions
- UDP-alpha-D-galactose + Procollagen 5-hydroxy-L-lysine <=> UDP + 5-(D-Galactosyloxy)-L-lysine-procollagen (R03380, EC 2.4.1.50). Catalysed by collagen beta-1,O-galactosyltransferase: CERCAM (120914205), COLGALT1 (120933247), COLGALT2 (120945548); lysyl hydroxylase/galactosyltransferase/glucosyltransferase: PLOD3 (120933651).
- UDP-glucose + 5-(D-Galactosyloxy)-L-lysine-procollagen <=> UDP + 1,2-D-Glucosyl-5-D-(galactosyloxy)-L-lysine-procollagen (R04491, EC 2.4.1.66). Catalysed by lysyl hydroxylase/galactosyltransferase/glucosyltransferase: PLOD3.
- UDP-N-acetyl-D-galactosamine + [Protein]-L-serine <=> UDP + Tn antigen (R05907, EC 2.4.1.41). Catalysed by polypeptide N-acetylgalactosaminyltransferase: GALNT18 (120916991), GALNTL6 (120920897), GALNT7 (120920903), GALNT16 (120920951), GALNT17 (120926626), GALNT6 (120929414), GALNT10 (120932598), GALNT9 (120935663), GALNT2 (120937630), GALNT14 (120937819), GALNT11 (120940105), GALNT15 (120940234), 120940524, 120940528, GALNT1 (120940545), GALNT3 (120944058), GALNT5 (120944097), GALNT13 (120944101).
- UDP-D-galactose + Tn antigen <=> UDP + Thomsen-Friedenreich antigen (R05908, EC 2.4.1.122). Catalysed by glycoprotein-N-acetylgalactosamine 3-beta-galactosyltransferase: 120929447, 120929449, 120929450, C1GALT1 (120939875); C1GALT1-specific chaperone 1: C1GALT1C1 (120913756).
- Dolichyl phosphate D-mannose + [Protein]-L-serine <=> Dolichyl phosphate + G13027 (R07620, EC 2.4.1.109). Catalysed by dolichyl-phosphate-mannose-protein mannosyltransferase: POMT1 (120913995).
- UDP-D-xylose + G13051 <=> UDP + G03532 (R09290, EC 2.4.2.42). Catalysed by UDP-D-xylose:beta-D-glucoside alpha-1,3-D-xylosyltransferase: GXYLT1 (120931908), GXYLT2 (120946178).
- GDP-L-fucose + [Protein]-L-serine <=> GDP + G13052 (R09295, EC 2.4.1.221). Catalysed by peptide-O-fucosyltransferase: POFUT1 (120919433), POFUT2 (120943852).
- UDP-N-acetyl-D-glucosamine + G13052 <=> UDP + G13053 (R09296, EC 2.4.1.222). Catalysed by fringe: RFNG (120918908), LFNG (120943397).
- CMP-N-acetylneuraminate + G13054 <=> CMP + G05914 (R09297, EC 2.4.3.6). Catalysed by N-acetyllactosaminide alpha-2,3-sialyltransferase (sialyltransferase 6): ST3GAL3 (120946126).
- CMP-N-acetylneuraminate + G13054 <=> CMP + G10982 (R09298, EC 2.4.3.1). Catalysed by beta-galactoside alpha-2,6-sialyltransferase (sialyltransferase 1): 120936554; beta-galactoside alpha-2,6-sialyltransferase (sialyltransferase 2): ST6GAL2 (120926493).
- UDP-D-galactose + G13053 <=> UDP + G13054 (R09299, EC 2.4.1.-). Catalysed by beta-1,4-galactosyltransferase 1: B4GALT1 (120915210), 120932030; beta-1,4-galactosyltransferase 2: B4GALT2 (120946150); beta-1,4-galactosyltransferase 3: 120916295, 120920351, 120920599, B4GALT3 (120920966), 120921214, 120928031.
- UDP-N-acetyl-D-glucosamine + [Protein]-L-serine <=> UDP + G12573 (R09304, EC 2.4.1.255). Catalysed by protein O-GlcNAc transferase: OGT (120921927); EGF domain-specific O-GlcNAc transferase: EOGT (120945214).
- UDP-D-glucose + [Protein]-L-serine <=> UDP + G13051 (R09315, EC 2.4.1.376). Catalysed by EGF-domain serine glucosyl/xylosyltransferase: POGLUT1 (120921634).
- UDP-D-glucose + G13052 <=> UDP + G10981 (R09316, EC 2.4.1.-). Catalysed by UDP-glucose:O-linked fucose beta-1,3-glucosyltransferase: B3GLCT (120929178).
- UDP-D-xylose + G03532 <=> UDP + G10913 (R12637, EC 2.4.2.62). Catalysed by xylosyl alpha-1,3-xylosyltransferase: XXYLT1 (120936815).

Other genes on the map
- POFUT4 (120908934): alpha-(1,3)-fucosyltransferase 11 [K11257; EC 2.4.1.221]
- POFUT3 (120914699): LOW QUALITY PROTEIN: alpha-(1,3)-fucosyltransferase 10 [K09669; EC 2.4.1.221]
